Pathway: Cyanoamino acid metabolism - Anaerohalosphaera lusitana
KEGG pathway alus00460
Organism: Anaerohalosphaera lusitana (Prokaryotes > Bacteria > Planctomycetota > Anaerohalosphaera)
Projected from a reference pathway through KEGG orthologs, so not all of it need apply to this organism.
Class: Metabolism > Metabolism of other amino acids

Reactions:
3-Cyano-L-alanine => gamma-Glutamyl-beta-cyanoalanine. 3-Cyano-L-alanine + L-Glutamate <=> gamma-Glutamyl-beta-cyanoalanine + H2O (R03970, EC 2.3.2.2). Catalysed by gamma-glutamyltranspeptidase / glutathione hydrolase: ywrD (STSP2_00600).
3-Aminopropiononitrile => gamma-Glutamyl-beta-aminopropiononitrile. 3-Aminopropiononitrile + L-Glutamate <=> gamma-Glutamyl-beta-aminopropiononitrile + H2O (R03971, EC 2.3.2.2). Catalysed by gamma-glutamyltranspeptidase / glutathione hydrolase: ywrD.
Dhurrin => (S)-4-Hydroxymandelonitrile. Dhurrin + H2O <=> (S)-4-Hydroxymandelonitrile + beta-D-Glucose (R10035, EC 3.2.1.21). Catalysed by beta-glucosidase: bglX_1 (STSP2_01792), bglX_2 (STSP2_02377).
Glycine <=> L-Serine. 5,10-Methylenetetrahydrofolate + Glycine + H2O <=> Tetrahydrofolate + L-Serine (R00945, EC 2.1.2.1). Catalysed by glycine hydroxymethyltransferase: glyA2 (STSP2_00523).
Prunasin => Mandelonitrile. Prunasin + H2O <=> Mandelonitrile + D-Glucose (R02558, EC 3.2.1.21). Catalysed by beta-glucosidase: bglX_1, bglX_2.
Amygdalin => Prunasin. Prunasin + D-Glucose <=> Amygdalin + H2O (R02985, EC 3.2.1.21). Catalysed by beta-glucosidase: bglX_1, bglX_2.
Lotaustralin => (2R)-2-Hydroxy-2-methylbutanenitrile. Lotaustralin + H2O <=> (2R)-2-Hydroxy-2-methylbutanenitrile + beta-D-Glucose (R10039, EC 3.2.1.21). Catalysed by beta-glucosidase: bglX_1, bglX_2.
Linamarin => Acetone cyanohydrin. Linamarin + H2O <=> Acetone cyanohydrin + beta-D-Glucose (R10040, EC 3.2.1.21). Catalysed by beta-glucosidase: bglX_1, bglX_2.
